MapMan bin: Protein translocation > nucleus > nucleocytoplasmic transport > nuclear pore complex (NPC) > central subcomplex > nucleoporin (NUP62)
Species: Actinidia chinensis
Database: MapMan bin assignment (PLAZA 5.0)
Identifier: 23.5.1.1.6.2
Parent bin: Protein translocation > nucleus > nucleocytoplasmic transport > nuclear pore complex (NPC) > central subcomplex

Genes assigned to this bin (2):
- Actinidia22778
- Actinidia22833
